Protoheme biosynthesis in Macaca mulatta

Class: Porphyrin-containing compound metabolism. Proteins placed by automatic annotation (unreviewed entries).

Sub-pathway: protoheme from protoporphyrin-IX
Step 1 of 1: protoporphyrin ferrochelatase (EC 4.98.1.1). Genes: FECH (F6ZKY9)
  heme b + 2 H(+) = protoporphyrin IX + Fe(2+) [RHEA:22584]

Not placed at a step:
Other members. Genes: FECH (A0A5F8ADZ9)
